SYCE3
Organism: Homo sapiens
Evidence: text mining, prediction, high-throughput screens or automatic expansion of pathway diagrams; not curated as such by hand
Identifier: A1L190
Protein name: Synaptonemal complex central element protein 3

Text-mined or predicted regulation:
- Transcription factors without a cited paper, each regulates transcription of SYCE3: CTCF, E2F4, EGR1 [PAZAR, DoRothEA confidence D]

Intercellular roles and location: intracellular